Organism: Thermaerobacillus caldiproteolyticus. Proteins placed by automatic annotation (unreviewed entries).

Sub-pathway: menaquinol from 1,4-dihydroxy-2-naphthoate
Step 1 of 2: 1,4-dihydroxy-2-naphthoate polyprenyltransferase (EC 2.5.1.74). Genes: menA (HNR31_000678, A0A7W0BYX9)
  an all-trans-polyprenyl diphosphate + 1,4-dihydroxy-2-naphthoate + H(+) = a 2-demethylmenaquinol + CO2 + diphosphate [RHEA:26478]
Step 2 of 2: demethylmenaquinone methyltransferase (EC 2.1.1.163). Genes: menG (HNR31_001800, A0A7V9Z6L6)
  a 2-demethylmenaquinol + S-adenosyl-L-methionine = a menaquinol + S-adenosyl-L-homocysteine + H(+) [RHEA:42640]

Not placed at a step:
Member: o-succinylbenzoate synthase (EC 4.2.1.113). Genes: menC (HNR31_000672, A0A7V9Z4L2)
  (1R,6R)-6-hydroxy-2-succinyl-cyclohexa-2,4-diene-1-carboxylate = 2-succinylbenzoate + H2O [RHEA:10196]
Member: o-succinylbenzoate--CoA ligase (EC 6.2.1.26). Genes: menE (HNR31_000673, A0A7W0BWW1)
  2-succinylbenzoate + ATP + CoA = 2-succinylbenzoyl-CoA + AMP + diphosphate [RHEA:17009]
Member: isochorismate synthase (EC 5.4.4.2). Genes: menF (HNR31_000677, A0A7W0BXU0)
  chorismate = isochorismate [RHEA:18985]
Member: 2-succinyl-5-enolpyruvyl-6-hydroxy-3-cyclohexene-1-carboxylic-acid synthase (EC 2.2.1.9). Genes: menD (HNR31_000676, A0A7W0BZA3)
  isochorismate + 2-oxoglutarate + H(+) = 5-enolpyruvoyl-6-hydroxy-2-succinyl-cyclohex-3-ene-1-carboxylate + CO2 [RHEA:25593]
Member: 2-succinyl-6-hydroxy-2,4-cyclohexadiene-1-carboxylate synthase (EC 4.2.99.20). Genes: menH (HNR31_000675, A0A7W0BXD8)
  5-enolpyruvoyl-6-hydroxy-2-succinyl-cyclohex-3-ene-1-carboxylate = (1R,6R)-6-hydroxy-2-succinyl-cyclohexa-2,4-diene-1-carboxylate + pyruvate [RHEA:25597]
Member: 1,4-dihydroxy-2-naphthoyl-CoA synthase (EC 4.1.3.36). Genes: menB (HNR31_000674, A0A7V9Z4J4)
  2-succinylbenzoyl-CoA + H(+) = 1,4-dihydroxy-2-naphthoyl-CoA + H2O [RHEA:26562]

Pathway: menaquinone biosynthesis (quinol/quinone metabolism) in Thermaerobacillus caldiproteolyticus.
